A KEGG organism pathway
Organism: Spiroplasma taiwanense (Prokaryotes > Bacteria > Mycoplasmatota > Spiroplasma)
Projected from a reference pathway through KEGG orthologs, so not all of it need apply to this organism.

[Reaction sequence 1]
1. Acetyl-CoA <=> Acetyl phosphate. Acetyl-CoA + Orthophosphate <=> CoA + Acetyl phosphate (R00230, EC 2.3.1.8). Catalysed by phosphate acetyltransferase: eutD (STAIW_v1c09900).
2. Acetyl phosphate <=> Acetate. ATP + Acetate <=> ADP + Acetyl phosphate (R00315, EC 2.7.2.1). Catalysed by acetate kinase: ackA (STAIW_v1c09890).

[Further reactions]
* Formate + Tetrahydrofolate => 10-Formyltetrahydrofolate. Tetrahydrofolate + Formate + ATP <=> ADP + Orthophosphate + 10-Formyltetrahydrofolate (R00943, EC 6.3.4.3). Catalysed by formate--tetrahydrofolate ligase: fhs (STAIW_v1c01860).
* 10-Formyltetrahydrofolate => 5,10-Methenyltetrahydrofolate. 5,10-Methenyltetrahydrofolate + H2O <=> 10-Formyltetrahydrofolate + H+ (R01655, EC 3.5.4.9). Catalysed by methylenetetrahydrofolate dehydrogenase (NADP+) / methenyltetrahydrofolate cyclohydrolase: folD (STAIW_v1c01850).
* 5,10-Methenyltetrahydrofolate => 5,10-Methylenetetrahydrofolate. 5,10-Methylenetetrahydrofolate + NADP+ <=> 5,10-Methenyltetrahydrofolate + NADPH (R01220, EC 1.5.1.5). Catalysed by methylenetetrahydrofolate dehydrogenase (NADP+) / methenyltetrahydrofolate cyclohydrolase: folD.

This pathway is Carbon fixation pathways in prokaryotes - Spiroplasma taiwanense.
KEGG pathway stai00720
Class: Metabolism > Energy metabolism

[Modules complete in this genome]
* Phosphate acetyltransferase-acetate kinase pathway, acetyl-CoA => acetate (M00579)
